Pyridoxal 5'-phosphate biosynthesis in Dictyobacter alpinus

Class: Cofactor biosynthesis. Proteins placed by automatic annotation (unreviewed entries).

Member: pyridoxal 5'-phosphate synthase (glutamine hydrolyzing) (EC 4.3.3.6). Genes: pdxS (KDA_17750, A0A402B4M5)
  aldehydo-D-ribose 5-phosphate + D-glyceraldehyde 3-phosphate + L-glutamine = pyridoxal 5'-phosphate + L-glutamate + phosphate + 3 H2O + H(+) [RHEA:31507]
Member: pyridoxal 5'-phosphate synthase (glutamine hydrolyzing) (EC 4.3.3.6); glutaminase (EC 3.5.1.2). Genes: pdxT (KDA_17740, A0A402B4N0)
  aldehydo-D-ribose 5-phosphate + D-glyceraldehyde 3-phosphate + L-glutamine = pyridoxal 5'-phosphate + L-glutamate + phosphate + 3 H2O + H(+) [RHEA:31507]
  L-glutamine + H2O = L-glutamate + NH4(+) [RHEA:15889]
